A KEGG organism pathway
Organism: Phormidium yuhuli (Prokaryotes > Bacteria > Cyanobacteriota > Phormidium)
Derived from the reference map by orthology, which does not show that the pathway is active here.
Only part of this genome's gene assignments is listed here.

[Reactions]
* UDP-glucose => UDP-glucuronate. UDP-glucose + H2O + 2 NAD+ <=> UDP-glucuronate + 2 NADH + 2 H+ (R00286, EC 1.1.1.22). Catalysed by UDPglucose 6-dehydrogenase: NEA10_12705.
* D-Glucuronolactone <=> D-Glucarate. D-Glucuronolactone + NAD+ + 2 H2O <=> D-Glucarate + NADH + H+ (R02957, EC 1.2.1.3). Catalysed by aldehyde dehydrogenase (NAD+): NEA10_16760.
* 2,5-Dioxopentanoate <=> 2-Oxoglutarate. 2,5-Dioxopentanoate + NADP+ + H2O <=> 2-Oxoglutarate + NADPH + H+ (R00264, EC 1.2.1.3). Catalysed by aldehyde dehydrogenase (NAD+): NEA10_16760.

The pathway described above: Ascorbate and aldarate metabolism - Phormidium yuhuli
KEGG pathway pyh00053
Class: Metabolism > Carbohydrate metabolism
